Glycogen biosynthesis in Atopostipes suicloacalis DSM 15692

Class: Glycan biosynthesis. Proteins placed by automatic annotation (unreviewed entries).

Member: glucose-1-phosphate adenylyltransferase (EC 2.7.7.27). Genes: glgC (SAMN02745249_00628, A0A1M4U8T0)
  alpha-D-glucose 1-phosphate + ATP + H(+) = ADP-alpha-D-glucose + diphosphate [RHEA:12120]
Member: starch synthase (EC 2.4.1.21). Genes: glgA (SAMN02745249_00626, A0A1M4U873)
  [(1->4)-alpha-D-glucosyl](n) + ADP-alpha-D-glucose = [(1->4)-alpha-D-glucosyl](n+1) + ADP + H(+) [RHEA:18189]
Other members. Genes: glgB (SAMN02745249_02041, A0A1M4ZTF8)
